One subsystem of EMBL GEMs Dyadobacter tibetensis Y620 1, a genome-scale metabolic model of Dyadobacter tibetensis Y620 1: 43 reactions and 23 genes.
The model file names no subsystems; reactions are grouped by the subsystem or pathway that their identifiers have in BiGG, VMH, KEGG or MetaCyc, so a group may be only a fragment of its pathway.

1. 3-deoxy -D-manno-octulosonic -acid 8-phosphate synthase, EC 2.5.1.55
   D-Arabinose 5-phosphate + H2O + Phosphoenolpyruvate -> 3-Deoxy-D-manno-octulosonate 8-phosphate + Phosphate  (cytosol)
   Genes: WP_025762570.1

2. 3-deoxy-manno-octulosonate-8-phosphatase, EC 3.1.3.45
   H2O + 3-Deoxy-D-manno-octulosonate 8-phosphate -> 3-Deoxy-D-manno-2-octulosonate + Phosphate  (cytosol)
   Genes: WP_025762861.1

3. 3-deoxy-manno-octulosonate cytidylyltransferase, EC 2.7.7.38
   CTP + 3-Deoxy-D-manno-2-octulosonate -> CMP-3-deoxy-D-manno-octulosonate + Diphosphate  (cytosol)
   Genes: WP_025763583.1

4. 3-deoxy-D-manno-octulosonic acid transferase, EC 2.4.99.12
   CMP-3-deoxy-D-manno-octulosonate + 2,3,2'3'-Tetrakis(beta-hydroxymyristoyl)-D-glucosaminyl-1,6-beta-D-glucosamine 1,4'-bisphosphate -> CMP + H+ + KDO-lipid IV(A)  (cytosol)
   Genes: WP_025764766.1

5. 3-deoxy-D-manno-octulosonic acid transferase, EC 2.4.99.13
   CMP-3-deoxy-D-manno-octulosonate + KDO-lipid IV(A) -> CMP + H+ + KDO(2)-lipid IV(A)  (cytosol)
   Genes: WP_025764766.1

6. 3-deoxy-D-manno-octulosonic acid transferase (glucosediaminyl)
   CMP-3-deoxy-D-manno-octulosonate + KDO-lipid IV(A) (glucosediaminyl) -> CMP + H+ + KDO(2)-lipid IV(A) (glucosediaminyl)  (cytosol)
   Genes: WP_025764766.1

7. Endotoxin Synthesis (lauroyl transferase) (glucosediaminyl)
   Dodecanoyl-ACP (n-C12:0ACP) + KDO(2)-lipid IV(A) (glucosediaminyl) -> Acyl carrier protein + KDO(2)-lipid IV(A) with laurate (glucosediaminyl)  (cytosol)

8. UDP-N-acetylglucosamine acyltransferase, EC 2.3.1.129
   (R)-3-Hydroxytetradecanoyl-[acyl-carrier protein] + UDP-N-acetyl-D-glucosamine <-> Acyl carrier protein + UDP-3-O-(3-hydroxytetradecanoyl)-N-acetylglucosamine  (cytosol)
   Genes: WP_025764986.1 or (WP_025762571.1 and WP_025764986.1)

9. UDP-2-N-acetylglucose-2,3-diamine acyltransferase
   (R)-3-Hydroxytetradecanoyl-[acyl-carrier protein] + UDP-2-N-acetylglucose-2,3-diamine <-> Acyl carrier protein + H+ + UDP-3-N-(3-hydroxytetradecanoyl)-2-N-acetylglucosediamine  (cytosol)
   Genes: WP_025764986.1

10. UDP-3-N-2-N-acetylglucosediamine deacetylase
   H2O + UDP-3-N-(3-hydroxytetradecanoyl)-2-N-acetylglucosediamine -> Acetate + UDP-3-N-(3-hydroxytetradecanoyl)-glucose-2,3-diamine  (cytosol)

11. UDP-3-N-(3-hydroxymyristoyl)glucosediamine 2-N-acyltransferase
   (R)-3-Hydroxytetradecanoyl-[acyl-carrier protein] + UDP-3-N-(3-hydroxytetradecanoyl)-glucose-2,3-diamine -> Acyl carrier protein + H+ + UDP-2,3-bis(3-hydroxytetradecanoyl)glucosediamine  (cytosol)
   Genes: WP_025764988.1

12. Lipid A disaccaride synthase (glucosediaminyl)
   2,3-Bis(3-hydroxytetradecanoyl)-beta-D-glucosediamine 1-phosphate + UDP-2,3-bis(3-hydroxytetradecanoyl)glucosediamine -> H+ + UDP + Lipid A Disaccharide (glucosediaminyl)  (cytosol)
   Genes: WP_025763931.1

13. Tetraacyldisaccharide 4'kinase (glucosediaminyl)
   ATP + Lipid A Disaccharide (glucosediaminyl) -> ADP + H+ + 2,3,2'3'-Tetrakis(beta-hydroxymyristoyl)-D-glucosaminyl-1,6-beta-D-glucosediaminyl 1,4'-bisphosphate  (cytosol)
   Genes: WP_025764546.1

14. 3-deoxy-D-manno-octulosonic acid transferase (glucosediaminyl)
   CMP-3-deoxy-D-manno-octulosonate + 2,3,2'3'-Tetrakis(beta-hydroxymyristoyl)-D-glucosaminyl-1,6-beta-D-glucosediaminyl 1,4'-bisphosphate -> CMP + H+ + KDO-lipid IV(A) (glucosediaminyl)  (cytosol)
   Genes: WP_025764766.1

15. UDP-N-2,N-3-di-(3-hydroxyacyl)glucosediamine pyrophosphatase
   H2O + UDP-2,3-bis(3-hydroxytetradecanoyl)glucosediamine -> 2 H+ + UMP + 2,3-Bis(3-hydroxytetradecanoyl)-beta-D-glucosediamine 1-phosphate  (cytosol)
   Genes: WP_025764965.1

16. UDP-3-O-acetylglucosamine deacetylase, EC 3.5.1.108
   H2O + UDP-3-O-(3-hydroxytetradecanoyl)-N-acetylglucosamine -> Acetate + UDP-3-O-(3-hydroxytetradecanoyl)-D-glucosamine  (cytosol)
   Genes: WP_025764987.1

17. UDP-3-O-(3-hydroxymyristoyl)glucosamine acyltransferase, EC 2.3.1.191
   (R)-3-Hydroxytetradecanoyl-[acyl-carrier protein] + UDP-3-O-(3-hydroxytetradecanoyl)-D-glucosamine -> Acyl carrier protein + H+ + UDP-2,3-bis(3-hydroxytetradecanoyl)glucosamine  (cytosol)
   Genes: WP_025764988.1

18. Lipid A disaccaride synthase, EC 2.4.1.182
   2,3-Bis(3-hydroxytetradecanoyl)-beta-D-glucosaminyl 1-phosphate + UDP-2,3-bis(3-hydroxytetradecanoyl)glucosamine -> H+ + Lipid A Disaccharide + UDP  (cytosol)
   Genes: WP_025763931.1

19. Tetraacyldisaccharide 4'kinase, EC 2.7.1.130
   ATP + Lipid A Disaccharide -> ADP + H+ + 2,3,2'3'-Tetrakis(beta-hydroxymyristoyl)-D-glucosaminyl-1,6-beta-D-glucosamine 1,4'-bisphosphate  (cytosol)
   Genes: WP_025764546.1

20. UDP-sugar hydrolase, EC 3.6.1.54
   H2O + UDP-2,3-bis(3-hydroxytetradecanoyl)glucosamine -> 2 H+ + 2,3-Bis(3-hydroxytetradecanoyl)-beta-D-glucosaminyl 1-phosphate + UMP  (cytosol)
   Genes: WP_025764965.1

21. Endotoxin Synthesis (myristoyl transferase) (glucosediaminyl)
   Myristoyl-ACP (n-C14:0ACP) + KDO(2)-lipid IV(A) with laurate (glucosediaminyl) -> Acyl carrier protein + KDO(2)-lipid (A) (glucosediaminyl)  (cytosol)

22. Heptosyltransferase I (LPS core synthesis) (glucosediaminyl)
   ADP-L-glycero-D-manno-heptose + KDO(2)-lipid (A) (glucosediaminyl) -> ADP + H+ + Heptosyl-kdo2-lipidA (glucosediaminyl)  (cytosol)

23. Heptosyltransferase II (LPS core synthesis) (glucosediaminyl)
   ADP-L-glycero-D-manno-heptose + Heptosyl-kdo2-lipidA (glucosediaminyl) -> ADP + H+ + Heptosyl-heptosyl-kdo2-lipidA (glucosediaminyl)  (cytosol)

24. Glucosyltransferase (LPS core synthesis) (glucosediamine) (glucosyl-(1->4Hep1)-heptosyl-(1->3)-heptosyl-(1->5)-kdo2-lipidA)
   UDPglucose + Heptosyl-heptosyl-kdo2-lipidA (glucosediaminyl) -> H+ + UDP + Glucosyl-heptosyl-heptosyl-kdo2-lipidA (glucosediamine)  (cytosol)
   Genes: WP_025761346.1

25. Heptosyltransferase (LPS core synthesis) (glucosediamine) (heptosyl-(1->3Hep2)-glucosyl-(1->4Hep1)-heptosyl-(1->3)-heptosyl-(1->5)-kdo2-lipidA)
   ADP-L-glycero-D-manno-heptose + Glucosyl-heptosyl-heptosyl-kdo2-lipidA (glucosediamine) -> ADP + H+ + Heptosyl-glucosyl-heptosyl-heptosyl-kdo2-lipidA (glucosediamine)  (cytosol)

26. Geobacter metallireucens modelified lipid A transport via ABC system (periplasm)
   ATP [cytosol] + H2O [cytosol] + Heptosyl-glucosyl-heptosyl-heptosyl-kdo2-lipidA (glucosediamine) [cytosol] -> ADP [cytosol] + H+ [cytosol] + Phosphate [cytosol] + Heptosyl-glucosyl-heptosyl-heptosyl-kdo2-lipidA (glucosediamine) [periplasm]
   Genes: WP_025761465.1

27. 4-amino-4-deoxy-L-arabinotransferase (LPS lipid A modification, periplasmic face of membrane))
   Undecaprenyl phosphate-4-amino-4-deoxy-L-arabinose + Heptosyl-glucosyl-heptosyl-heptosyl-kdo2-lipidA (glucosediamine) -> Undecaprenyl phosphate + 4-Amino-4-deoxy-L-arabinose modified core oligosaccharide lipid A (G. metallireducens, variant 2)  (periplasm)
   Genes: WP_025765174.1

28. G. metallireducens core lipid A transport via ABC system (periplasm to extracellular)
   ATP [cytosol] + H2O [cytosol] + 4-Amino-4-deoxy-L-arabinose modified core oligosaccharide lipid A (G. metallireducens, variant 2) [periplasm] -> ADP [cytosol] + H+ [cytosol] + Phosphate [cytosol] + 4-Amino-4-deoxy-L-arabinose modified core oligosaccharide lipid A (G. metallireducens, variant 2) [extracellular space]

29. Undecaprenyl phosphate transport (cytoplasm to periplasm)
   Undecaprenyl phosphate [periplasm] -> Undecaprenyl phosphate [cytosol]

30. Galactosyltransferase LPS O antigen biosynthesis
   Undecaprenyl phosphate + UDPgalactose -> UMP + Undecaprenyl-diphosphate-galactose  (cytosol)

31. Rhamnosyl transferase LPS O antigen biosynthesis
   DTDP-L-rhamnose + Undecaprenyl-diphosphate-galactose -> DTDP + H+ + Undecaprenyl-diphosphate-galactose-rhamnose  (cytosol)

32. Mannosyl transferase LPS O antigen biosynthesis
   GDP-D-mannose + Undecaprenyl-diphosphate-galactose-rhamnose -> GDP + H+ + Undecaprenyl-diphosphate-galactose-rhamnose-mannose  (cytosol)

33. Abequosyl transferase LPS O antigen biosynthesis
   Undecaprenyl-diphosphate-galactose-rhamnose-mannose + CDP-abequose -> CDP + H+ + Undecaprenyl diphosphate galactose-rhamnose-mannose-abequose  (cytosol)

34. Sedoheptulose 7-phosphate isomerase, EC 5.3.1.28
   Sedoheptulose 7-phosphate -> D-Glycero-D-manno-heptose 7-phosphate  (cytosol)
   Genes: WP_044199615.1

35. D-glycero-D-manno-heptose 7-phosphate kinase
   ATP + D-Glycero-D-manno-heptose 7-phosphate -> ADP + D-Glycero-D-manno-heptose 1,7-bisphosphate + H+  (cytosol)
   Genes: WP_025764172.1

36. D-glycero-D-manno-heptose 1,7-bisphosphate phosphatase
   D-Glycero-D-manno-heptose 1,7-bisphosphate + H2O -> D-Glycero-D-manno-heptose 1-phosphate + Phosphate  (cytosol)
   Genes: WP_025764943.1 or WP_044200170.1

37. D-glycero-D-manno-hepose 1-phosphate adenyltransferase, EC 2.7.7.70
   ATP + D-Glycero-D-manno-heptose 1-phosphate + H+ -> ADP-D-glycero-D-manno-heptose + Diphosphate  (cytosol)
   Genes: WP_025764172.1

38. ADP-D-glycero-D-manno-heptose epimerase, EC 5.1.3.20
   ADP-D-glycero-D-manno-heptose -> ADP-L-glycero-D-manno-heptose  (cytosol)
   Genes: WP_025763934.1

39. UDP-N-acetylglucosamine 3-dehydrogenase, NAD-dependent
   Nicotinamide adenine dinucleotide + UDP-N-acetyl-D-glucosamine <-> H+ + Nicotinamide adenine dinucleotide - reduced + UDP-2-acetamido-2-deoxy-alpha-D-ribo-hexopyranos-3-ulose  (cytosol)
   Genes: WP_025763558.1

40. UDP-2-acetamido-2-deoxy-alpha-D-ribo-hexopyranos-3-ulose 3-aminotransferase
   L-Glutamate + UDP-2-acetamido-2-deoxy-alpha-D-ribo-hexopyranos-3-ulose <-> 2-Oxoglutarate + UDP-2-N-acetylglucose-2,3-diamine  (cytosol)
   Genes: WP_025763026.1

41. UDP-4''-ketopentose:UDP-4-amino-4-deoxy-L-arabinose aminotransferase, EC 2.6.1.87
   L-Glutamate + UDP-4-keto-pyranose <-> 2-Oxoglutarate + Uridine 5''-diphospho-{beta}-4-deoxy-4-amino-L-arabinose  (cytosol)
   Genes: WP_044198920.1 or WP_044199993.1

42. UDP-glucuronate C-4'' decarboxylase, EC 1.1.1.305
   Nicotinamide adenine dinucleotide + UDP-D-glucuronate -> CO2 + Nicotinamide adenine dinucleotide - reduced + UDP-4-keto-pyranose  (cytosol)

43. Transport (cytoplasm to periplasm)
   Undecaprenyl phosphate-4-amino-4-deoxy-L-arabinose [cytosol] -> Undecaprenyl phosphate-4-amino-4-deoxy-L-arabinose [periplasm]

Subsystem: Lipopolysaccharide Biosynthesis / Recycling